Cell wall organisation > cutin and suberin > cuticular lipid formation > very-long-chain fatty acyl omega-hydroxylase (CYP86B)
Selaginella moellendorffii, MapMan bin assignment (PLAZA 5.0)

Identifier: 21.9.1.3
Parent bin: Cell wall organisation > cutin and suberin > cuticular lipid formation

Genes assigned to this bin (1):
- SMO304G0045
